IGHE
Organism: Homo sapiens
Evidence: text mining, prediction, high-throughput screens or automatic expansion of pathway diagrams; not curated as such by hand
Identifier: P01854
Protein name: Immunoglobulin heavy constant epsilon

Text-mined or predicted regulation:
1. BCL6 (B-cell lymphoma 6 protein) induces transcription of IGHE [ExTRI; PMID 10490661, 15659391]
2. STAT6 (Signal transducer and activator of transcription 6) induces transcription of IGHE [ExTRI; PMID 15659391, 9440542]
3. CUX1 (Homeobox protein cut-like 1) induces transcription of IGHE [ExTRI; PMID 22422878]
4. CUX1 (Protein CASP) induces transcription of IGHE [ExTRI; PMID 22422878]
5. EGR1 (Early growth response protein 1) induces transcription of IGHE [ExTRI; PMID 16317093]
6. ELF1 (ETS-related transcription factor Elf-1) induces transcription of IGHE [ExTRI; PMID 10395650]
7. FOSB+JUN complex induces transcription of IGHE [ExTRI; PMID 11912010]
8. FOSB+JUNB complex induces transcription of IGHE [ExTRI; PMID 11912010]
9. FOSB+JUND complex induces transcription of IGHE [ExTRI; PMID 11912010]
10. FOSL1+JUN complex induces transcription of IGHE [ExTRI; PMID 11912010]
11. FOSL1+JUNB complex induces transcription of IGHE [ExTRI; PMID 11912010]
12. FOSL1+JUND complex induces transcription of IGHE [ExTRI; PMID 11912010]
13. FOSL2+JUN complex induces transcription of IGHE [ExTRI; PMID 11912010]
14. FOSL2+JUNB complex induces transcription of IGHE [ExTRI; PMID 11912010]
15. FOSL2+JUND complex induces transcription of IGHE [ExTRI; PMID 11912010]
16. FOS+JUN complex induces transcription of IGHE [ExTRI; PMID 11912010]
17. FOS+JUNB complex induces transcription of IGHE [ExTRI; PMID 11912010]
18. FOS+JUND complex induces transcription of IGHE [ExTRI; PMID 11912010]
19. JUN complex induces transcription of IGHE [ExTRI; PMID 11912010]
20. JUNB complex induces transcription of IGHE [ExTRI; PMID 11912010]
21. JUNB+JUND complex induces transcription of IGHE [ExTRI; PMID 11912010]
22. JUND complex induces transcription of IGHE [ExTRI; PMID 11912010]
23. JUN+JUNB complex induces transcription of IGHE [ExTRI; PMID 11912010]
24. JUN+JUND complex induces transcription of IGHE [ExTRI; PMID 11912010]
25. PAX5 (Paired box protein Pax-5) induces transcription of IGHE [ExTRI; PMID 9743352]
26. PHF5A (PHD finger-like domain-containing protein 5A) induces transcription of IGHE [ExTRI; PMID 9743352]
27. Transcription factors without a cited paper, each regulates transcription of IGHE: ESR1, GATA3 [PAZAR, DoRothEA confidence D]